L-proline degradation into L-glutamate in Moraxella cuniculi DSM 21768

Class: Amino-acid degradation. Proteins placed by automatic annotation (unreviewed entries).

Sub-pathway: L-glutamate from L-proline
Step 2 of 2: L-glutamate gamma-semialdehyde dehydrogenase (EC 1.2.1.88); proline dehydrogenase (EC 1.5.5.2). Genes: SAMN02745664_1176 (A0A1N7FTJ7)
  L-glutamate 5-semialdehyde + NAD(+) + H2O = L-glutamate + NADH + 2 H(+) [RHEA:30235]
  L-proline + a quinone = (S)-1-pyrroline-5-carboxylate + a quinol + H(+) [RHEA:23784]
